Organism: Thermoclostridium stercorarium subsp. stercorarium DSM 8532. Proteins placed by automatic annotation (unreviewed entries).

Sub-pathway: L-homocysteine from S-adenosyl-L-homocysteine
Step 1 of 1: adenosylhomocysteinase (EC 3.13.2.1). Genes: ahcY (Cst_c21990, L7VS45)
  S-adenosyl-L-homocysteine + H2O = L-homocysteine + adenosine [RHEA:21708]

Pathway: L-homocysteine biosynthesis (amino-acid biosynthesis) in Thermoclostridium stercorarium subsp. stercorarium DSM 8532.
